A KEGG organism pathway
Organism: Rhodococcoides fascians D188 (Prokaryotes > Bacteria > Actinomycetota > Rhodococcoides)
Genes are placed on KEGG's reference pathway by orthology. The organism may not use every step.

[Reaction sequence 1]
(1) Pantothenate => D-4'-Phosphopantothenate. ATP + Pantothenate <=> ADP + D-4'-Phosphopantothenate (R03018, EC 2.7.1.33). Catalysed by type I pantothenate kinase: coaA_2 (A3L23_03009); type III pantothenate kinase: coaX (A3L23_02516).
(2) D-4'-Phosphopantothenate => (R)-4'-Phosphopantothenoyl-L-cysteine. CTP + D-4'-Phosphopantothenate + L-Cysteine <=> CMP + Diphosphate + (R)-4'-Phosphopantothenoyl-L-cysteine (R04231, EC 6.3.2.5). Catalysed by phosphopantothenoylcysteine decarboxylase / phosphopantothenate---cysteine ligase: coaBC (A3L23_04368).
(3) (R)-4'-Phosphopantothenoyl-L-cysteine => Pantetheine 4'-phosphate. (R)-4'-Phosphopantothenoyl-L-cysteine <=> Pantetheine 4'-phosphate + CO2 (R03269, EC 4.1.1.36). Catalysed by phosphopantothenoylcysteine decarboxylase / phosphopantothenate---cysteine ligase: coaBC.
(4) Pantetheine 4'-phosphate <=> Dephospho-CoA. ATP + Pantetheine 4'-phosphate <=> Diphosphate + Dephospho-CoA (R03035, EC 2.7.7.3). Catalysed by pantetheine-phosphate adenylyltransferase: coaD (A3L23_04701).
(5) Dephospho-CoA => CoA. ATP + Dephospho-CoA <=> ADP + CoA (R00130, EC 2.7.1.24). Catalysed by dephospho-CoA kinase: coaE (A3L23_04052).

[Reaction sequence 2 (genes listed for only part of it)]
(1) L-Valine <=> 3-Methyl-2-oxobutanoic acid. L-Valine + 2-Oxoglutarate <=> 3-Methyl-2-oxobutanoic acid + L-Glutamate (R01214, EC 2.6.1.42). Catalysed by branched-chain amino acid aminotransferase: ilvE_1 (A3L23_01945), ilvE_2 (A3L23_03892).
(2) 3-Methyl-2-oxobutanoic acid => 2-Dehydropantoate. 5,10-Methylenetetrahydrofolate + 3-Methyl-2-oxobutanoic acid + H2O <=> Tetrahydrofolate + 2-Dehydropantoate (R01226, EC 2.1.2.11). Catalysed by 3-methyl-2-oxobutanoate hydroxymethyltransferase: panB (A3L23_03873).
(3) 2-Dehydropantoate <=> (R)-Pantoate. Reaction R02472. No gene is listed for this step.
(4) New starting compound: L-Aspartate => beta-Alanine. L-Aspartate <=> beta-Alanine + CO2 (R00489, EC 4.1.1.11). Catalysed by aspartate 1-decarboxylase: panD_1 (A3L23_00821), panD_2 (A3L23_02515).
(5) (R)-Pantoate + beta-Alanine => Pantothenate. ATP + (R)-Pantoate + beta-Alanine <=> AMP + Diphosphate + Pantothenate (R02473, EC 6.3.2.1). Catalysed by pantoate--beta-alanine ligase: panC (A3L23_02514).

[Further reactions]
- 3-Aminopropanal => beta-Alanine. 3-Aminopropanal + NAD+ + H2O <=> beta-Alanine + NADH + H+ (R00904, EC 1.2.1.3). Catalysed by aldehyde dehydrogenase (NAD+): ald_1 (A3L23_01007).
- Pantetheine 4'-phosphate <=> Dephospho-CoA. Dephospho-CoA + H2O <=> Pantetheine 4'-phosphate + AMP (R03036, EC 3.6.1.9). Catalysed by nucleoside triphosphate diphosphatase: mazG (A3L23_00506).
- CoA + Apo-[acyl-carrier protein] => Acyl-carrier protein + Adenosine 3',5'-bisphosphate. CoA + Apo-[acyl-carrier protein] <=> Adenosine 3',5'-bisphosphate + Acyl-carrier protein (R01625, EC 2.7.8.7). Catalysed by holo-[acyl-carrier protein] synthase: acpS (A3L23_03592); enterobactin synthetase component D / holo-[acyl-carrier protein] synthase: npt (A3L23_04605).
- Acyl-carrier protein => Pantetheine 4'-phosphate + Apo-[acyl-carrier protein]. Acyl-carrier protein + H2O <=> Pantetheine 4'-phosphate + Apo-[acyl-carrier protein] (R01623, EC 3.1.4.14). Catalysed by [acyl-carrier-protein] phosphodiesterase: A3L23_04606.
- Pyruvate => (S)-2-Acetolactate. (S)-2-Acetolactate + CO2 <=> 2 Pyruvate (R00226, EC 2.2.1.6). Catalysed by acetolactate synthase I/II/III large subunit: ilvB1 (A3L23_04735); acetolactate synthase I/III small subunit: ilvH (A3L23_04734).
- (S)-2-Acetolactate => (R)-2,3-Dihydroxy-3-methylbutanoate. (R)-2,3-Dihydroxy-3-methylbutanoate + NADP+ <=> (S)-2-Acetolactate + NADPH + H+ (R04439, EC 1.1.1.86). Catalysed by ketol-acid reductoisomerase: ilvC (A3L23_04733).
- (R)-2,3-Dihydroxy-3-methylbutanoate => 3-Methyl-2-oxobutanoic acid. (R)-2,3-Dihydroxy-3-methylbutanoate <=> 3-Methyl-2-oxobutanoic acid + H2O (R04441, EC 4.2.1.9). Catalysed by dihydroxy-acid dehydratase: ilvD_1 (A3L23_01532), ilvD_2 (A3L23_04737).
- 5,6-Dihydrouracil => 3-Ureidopropionate. 5,6-Dihydrouracil + H2O <=> 3-Ureidopropionate (R02269, EC 3.5.2.2). Catalysed by dihydropyrimidinase: A3L23_03228, A3L23_04125.
- 3-Ureidopropionate => beta-Alanine. 3-Ureidopropionate + H2O <=> beta-Alanine + CO2 + Ammonia (R00905, EC 3.5.1.6). Catalysed by beta-ureidopropionase: A3L23_03227.
- Pantetheine => Pantetheine 4'-phosphate. ATP + Pantetheine <=> ADP + Pantetheine 4'-phosphate (R02971, EC 2.7.1.33). Catalysed by type I pantothenate kinase: coaA_2; type III pantothenate kinase: coaX.
- N-((R)-Pantothenoyl)-L-cysteine => (R)-4'-Phosphopantothenoyl-L-cysteine. ATP + N-((R)-Pantothenoyl)-L-cysteine <=> ADP + (R)-4'-Phosphopantothenoyl-L-cysteine (R04391, EC 2.7.1.33). Catalysed by type I pantothenate kinase: coaA_2; type III pantothenate kinase: coaX.

This pathway is Pantothenate and CoA biosynthesis - Rhodococcoides fascians D188.
KEGG pathway rfa00770
Class: Metabolism > Metabolism of cofactors and vitamins

[Modules complete in this genome]
- Valine/isoleucine biosynthesis, pyruvate => valine / 2-oxobutanoate => isoleucine (M00019)
- Coenzyme A biosynthesis, pantothenate => CoA (M00120)
